N(7)-methylguanine-tRNA biosynthesis in Sphingomonas oligophenolica

Class: tRNA modification. Proteins placed by automatic annotation (unreviewed entries).

Member: tRNA (guanine(46)-N(7))-methyltransferase (EC 2.1.1.33). Genes: trmB (EAH84_09265, A0A502CIC8)
  guanosine(46) in tRNA + S-adenosyl-L-methionine = N(7)-methylguanosine(46) in tRNA + S-adenosyl-L-homocysteine [RHEA:42708]
